L-threonine biosynthesis in Bifidobacterium angulatum DSM 20098 = JCM 7096

Class: Amino-acid biosynthesis. Proteins placed by automatic annotation (unreviewed entries).

Sub-pathway: L-threonine from L-aspartate
Step 1 of 5: aspartate kinase (EC 2.7.2.4). Genes: BIFANG_02006 (C4FCI1), BIFANG_02007 (C4FCI2)
  L-aspartate + ATP = 4-phospho-L-aspartate + ADP [RHEA:23776]
Step 3 of 5: homoserine dehydrogenase (EC 1.1.1.3). Genes: BIFANG_02385 (C4FDJ9)
  L-homoserine + NAD(+) = L-aspartate 4-semialdehyde + NADH + H(+) [RHEA:15757]
  L-homoserine + NADP(+) = L-aspartate 4-semialdehyde + NADPH + H(+) [RHEA:15761]
Step 4 of 5: homoserine kinase (EC 2.7.1.39). Genes: thrB (BIFANG_02386, C4FDK0)
  L-homoserine + ATP = O-phospho-L-homoserine + ADP + H(+) [RHEA:13985]
